Pathway: Folate biosynthesis - Geodermatophilus obscurus
KEGG pathway gob00790
Organism: Geodermatophilus obscurus (Prokaryotes > Bacteria > Actinomycetota > Geodermatophilus)
Genes are placed on KEGG's reference pathway by orthology. The organism may not use every step.
Class: Metabolism > Metabolism of cofactors and vitamins

Tetrahydrofolate biosynthesis, GTP => THF (module M00126, partly present)
1) GTP => Formamidopyrimidine nucleoside triphosphate. GTP + H2O <=> Formamidopyrimidine nucleoside triphosphate (R00428, EC 3.5.4.16). Catalysed by GTP cyclohydrolase IA: Gobs_0617.
2) Formamidopyrimidine nucleoside triphosphate => 2,5-Diaminopyrimidine nucleoside triphosphate. Formamidopyrimidine nucleoside triphosphate + H2O <=> 2,5-Diaminopyrimidine nucleoside triphosphate + Formate (R05046, EC 3.5.4.16). Catalysed by GTP cyclohydrolase IA: Gobs_0617.
3) 2,5-Diaminopyrimidine nucleoside triphosphate <=> 2,5-Diamino-6-(5'-triphosphoryl-3',4'-trihydroxy-2'-oxopentyl)-amino-4-oxopyrimidine (R05048, EC 3.5.4.16). Catalysed by GTP cyclohydrolase IA: Gobs_0617.
4) 2,5-Diamino-6-(5'-triphosphoryl-3',4'-trihydroxy-2'-oxopentyl)-amino-4-oxopyrimidine => 7,8-Dihydroneopterin 3'-triphosphate. 7,8-Dihydroneopterin 3'-triphosphate + H2O <=> 2,5-Diamino-6-(5'-triphosphoryl-3',4'-trihydroxy-2'-oxopentyl)-amino-4-oxopyrimidine (R04639, EC 3.5.4.16). Catalysed by GTP cyclohydrolase IA: Gobs_0617.
5) 7,8-Dihydroneopterin 3'-triphosphate => Dihydroneopterin phosphate. Reaction R04638. No gene is listed for this step.
6) Dihydroneopterin phosphate => 7,8-Dihydroneopterin. Reaction R04621. No gene is listed for this step.
7) 7,8-Dihydroneopterin => 6-(Hydroxymethyl)-7,8-dihydropterin. 7,8-Dihydroneopterin <=> Glycolaldehyde + 6-(Hydroxymethyl)-7,8-dihydropterin (R03504, EC 4.1.2.25). Catalysed by 7,8-dihydroneopterin aldolase/epimerase/oxygenase: Gobs_0619.
8) 6-(Hydroxymethyl)-7,8-dihydropterin => 6-Hydroxymethyl-7,8-dihydropterin diphosphate. ATP + 6-(Hydroxymethyl)-7,8-dihydropterin <=> AMP + 6-Hydroxymethyl-7,8-dihydropterin diphosphate (R03503, EC 2.7.6.3). Catalysed by 2-amino-4-hydroxy-6-hydroxymethyldihydropteridine diphosphokinase: Gobs_0620.
9) From the product of step 7: 6-(Hydroxymethyl)-7,8-dihydropterin => Dihydropteroate. 6-(Hydroxymethyl)-7,8-dihydropterin + 4-Aminobenzoate <=> Dihydropteroate + H2O (R03066, EC 2.5.1.15). Catalysed by dihydropteroate synthase: Gobs_0618, Gobs_2876, Gobs_2900.
10) From the product of step 8: 6-Hydroxymethyl-7,8-dihydropterin diphosphate => Dihydropteroate. 6-Hydroxymethyl-7,8-dihydropterin diphosphate + 4-Aminobenzoate <=> Diphosphate + Dihydropteroate (R03067, EC 2.5.1.15). Catalysed by dihydropteroate synthase: Gobs_0618, Gobs_2876, Gobs_2900.
11) Dihydropteroate => Dihydrofolate. ATP + Dihydropteroate + L-Glutamate <=> ADP + Orthophosphate + Dihydrofolate (R02237, EC 6.3.2.12, 6.3.2.17). Catalysed by dihydrofolate synthase / folylpolyglutamate synthase: Gobs_1582, Gobs_2872.
12) Dihydrofolate <=> Tetrahydrofolate. Tetrahydrofolate + NAD+ <=> Dihydrofolate + NADH + H+ (R00936, EC 1.5.1.3). Catalysed by dihydrofolate reductase: Gobs_3945. Alternatively: Tetrahydrofolate + NADP+ <=> Dihydrofolate + NADPH + H+ (R00939, EC 1.5.1.3). Catalysed by dihydrofolate reductase: Gobs_3945.

Molybdenum cofactor biosynthesis, GTP => molybdenum cofactor (module M00880, partly present)
1) GTP => (8S)-3',8-Cyclo-7,8-dihydroguanosine 5'-triphosphate. GTP + S-Adenosyl-L-methionine + Reduced acceptor <=> (8S)-3',8-Cyclo-7,8-dihydroguanosine 5'-triphosphate + 5'-Deoxyadenosine + L-Methionine + Acceptor (R09394, EC 4.1.99.22). Catalysed by GTP 3',8-cyclase: Gobs_4961.
2) (8S)-3',8-Cyclo-7,8-dihydroguanosine 5'-triphosphate => Precursor Z. (8S)-3',8-Cyclo-7,8-dihydroguanosine 5'-triphosphate + H2O <=> Precursor Z + Diphosphate (R11372, EC 4.6.1.17). Catalysed by cyclic pyranopterin monophosphate synthase: Gobs_4471.
3) Precursor Z => Molybdopterin. Precursor Z + 2 Thiocarboxy-[sulfur-carrier protein] <=> Molybdopterin + 2 Sulfur-carrier protein (R09395, EC 2.8.1.12). Catalysed by molybdopterin synthase catalytic subunit: Gobs_4966.
4) Molybdopterin => Adenylated molybdopterin. Reaction R09726. No gene is listed for this step.
5) Adenylated molybdopterin => Molybdoenzyme molybdenum cofactor. Adenylated molybdopterin + Molybdate <=> Molybdoenzyme molybdenum cofactor + AMP + H2O (R09735, EC 2.10.1.1). Catalysed by molybdopterin molybdotransferase: Gobs_0885, Gobs_4470.

Further reactions
- GTP => 2,5-Diamino-6-(5-phospho-D-ribosylamino)pyrimidin-4(3H)-one. GTP + 4 H2O <=> Formate + 2,5-Diamino-6-(5-phospho-D-ribosylamino)pyrimidin-4(3H)-one + 2 Orthophosphate (R00425, EC 3.5.4.25). Catalysed by 3,4-dihydroxy 2-butanone 4-phosphate synthase / GTP cyclohydrolase II: Gobs_3111.
- 7,8-Dihydroneopterin => 7,8-Dihydroxanthopterin. 7,8-Dihydroneopterin + Oxygen <=> 7,8-Dihydroxanthopterin + Formate + Glycolaldehyde (R11037, EC 1.13.11.81). Catalysed by 7,8-dihydroneopterin aldolase/epimerase/oxygenase: Gobs_0619.
- 7,8-Dihydroneopterin <=> 7,8-Dihydromonapterin (R11073, EC 5.1.99.8). Catalysed by 7,8-dihydroneopterin aldolase/epimerase/oxygenase: Gobs_0619.
- Dihydrofolate <=> Folate. Dihydrofolate + NAD+ <=> Folate + NADH + H+ (R02235, EC 1.5.1.3). Catalysed by dihydrofolate reductase: Gobs_3945.
- Folate => Tetrahydrofolate. Tetrahydrofolate + 2 NAD+ <=> Folate + 2 NADH + 2 H+ (R00937, EC 1.5.1.3). Catalysed by dihydrofolate reductase: Gobs_3945.
- Tetrahydrofolate <=> THF-L-glutamate. ATP + Tetrahydrofolate + L-Glutamate <=> ADP + Orthophosphate + THF-L-glutamate (R00942, EC 6.3.2.17). Catalysed by dihydrofolate synthase / folylpolyglutamate synthase: Gobs_1582, Gobs_2872.
- Folate => Tetrahydrofolate. Tetrahydrofolate + 2 NADP+ <=> Folate + 2 NADPH + 2 H+ (R00940, EC 1.5.1.3). Catalysed by dihydrofolate reductase: Gobs_3945.
- Dihydrofolate <=> Folate. Dihydrofolate + NADP+ <=> Folate + NADPH + H+ (R02236, EC 1.5.1.3). Catalysed by dihydrofolate reductase: Gobs_3945.
- 4a-Hydroxytetrahydrobiopterin => Dihydrobiopterin. 4a-Hydroxytetrahydrobiopterin <=> Dihydrobiopterin + H2O (R04734, EC 4.2.1.96). Catalysed by 4a-hydroxytetrahydrobiopterin dehydratase: Gobs_1071.
- 7,8-Dihydrobiopterin => Tetrahydrobiopterin. Tetrahydrobiopterin + NADP+ <=> 7,8-Dihydrobiopterin + NADPH + H+ (R11765, EC 1.5.1.3). Catalysed by dihydrofolate reductase: Gobs_3945.
- Chorismate => 4-Amino-4-deoxychorismate. Chorismate + L-Glutamine <=> 4-Amino-4-deoxychorismate + L-Glutamate (R01716, EC 2.6.1.85). Catalysed by para-aminobenzoate synthetase component II: Gobs_0034; para-aminobenzoate synthetase / 4-amino-4-deoxychorismate lyase: Gobs_2871.
- 4-Amino-4-deoxychorismate => 4-Aminobenzoate. 4-Amino-4-deoxychorismate <=> 4-Aminobenzoate + Pyruvate (R05553, EC 4.1.3.38). Catalysed by para-aminobenzoate synthetase / 4-amino-4-deoxychorismate lyase: Gobs_2871.
- THF-polyglutamate <=> THF-polyglutamate. ATP + THF-polyglutamate(n) + L-Glutamate <=> ADP + Orthophosphate + THF-polyglutamate(n+1) (R04241, EC 6.3.2.17). Catalysed by dihydrofolate synthase / folylpolyglutamate synthase: Gobs_1582, Gobs_2872.
